Lipopolysaccharide biosynthesis in Zhenhengia yiwuensis
Subsystem of 2763666.3 (emmamglass/ProbioticsAndWomensHealth), a genome-scale metabolic model of Zhenhengia yiwuensis. It holds 4 reactions and 4 genes.
The model file names no subsystems; reactions are grouped by the subsystem or pathway that their identifiers have in BiGG, VMH, KEGG or MetaCyc, so a group may be only a fragment of its pathway.
Gene identifiers with a prefix, such as cck:Ccar_02565, appear to be sequence matches in KEGG and can belong to other species.

1. D-Glycero-Alpha-D-Manno-Heptose 1,7-Bisphosphate 7-Phosphohydrolase, EC 3.1.3.83
   (5R)-5-[(1R)-1-hydroxy-2-(phosphonatooxy)ethyl]-1-O-phosphonato-alpha-D-lyxopyranose + H2O <-> 1-O-phosphonato-D-glycero-alpha-D-manno-heptopyranose + Phosphate  (cytosol)
   Genes: cck:Ccar_02565 or cpy:Cphy_1433

2. D-Glycero-Beta-D-Manno-Heptose 1,7-Bisphosphate 7-Phosphohydrolase, EC 3.1.3.82
   D-Glycero-D-manno-heptose1-7-bisphosphate + H2O <-> D-Glycero-D-manno-heptose1-phosphate + Phosphate  (cytosol)
   Genes: cck:Ccar_02565 or cpy:Cphy_1433

3. Endotoxin Synthesis (myristoyl transferase), EC 2.3.1.-
   kdo2-lipid a + ACP <-> Lauroyl-KDO2-lipid IV(A) + Myristoyl-ACP  (cytosol)
   Genes: btrh:F543_17070

4. 3-Deoxy-Manno-Octulosonate-8-Phosphatase, EC 3.1.3.45
   3-Deoxy-D-manno-octulosonate8-phosphate + H2O -> KDO + Phosphate  (cytosol)
   Genes: era:ERE_05920